KBase model GCF_000349945.1: Pyruvate metabolism
Organism: Azoarcus sp. KH32C
10 reactions and 17 genes.
The model file names no subsystems; reactions are grouped by the subsystem or pathway that their identifiers have in BiGG, VMH, KEGG or MetaCyc, so a group may be only a fragment of its pathway.

1. phosphate:oxaloacetate carboxy-lyase (adding phosphate;phosphoenolpyruvate-forming) (rxn00251_c0), EC 4.1.1.31
   Phosphate + Oxaloacetate + H+ <-> H2O + CO2 + Phosphoenolpyruvate  (cytosol)
   Genes: AZKH_RS13465 and AZKH_RS04500
   KEGG R00345

2. (S)-lactaldehyde:NAD+ oxidoreductase (rxn01053_c0), EC 1.2.1.-, 1.2.1.21, 1.2.1.22
   H2O + NAD + L-Lactaldehyde <-> NADH + 2 H+ + L-Lactate  (cytosol)
   Genes: (AZKH_RS25940 and AZKH_RS10235) or AZKH_RS24240
   KEGG R01446

3. (S)-Lactate:ferricytochrome-c 2-oxidoreductase (rxn00145_c0), EC 1.1.2.3
   2 Cytochrome c3+ + L-Lactate <-> Pyruvate + 2 H+ + 2 Cytochrome c2+  (cytosol)
   Genes: AZKH_RS09290 and AZKH_RS08345
   KEGG R00196

4. ATP:pyruvate,water phosphotransferase (rxn00147_c0), EC 2.7.9.2
   H2O + ATP + Pyruvate -> Phosphate + AMP + Phosphoenolpyruvate + 3 H+  (cytosol)
   Genes: AZKH_RS10035
   KEGG R00199

5. Acetyl-CoA:formate C-acetyltransferase (rxn00157_c0), EC 2.3.1.54
   Acetyl-CoA + Formate <-> CoA + Pyruvate  (cytosol)
   Genes: AZKH_RS09700 or AZKH_RS09710
   KEGG R00212

6. Acetyl phosphate phosphohydrolase (rxn00227_c0), EC 3.6.1.7
   H2O + Acetylphosphate -> Phosphate + Acetate + H+  (cytosol)
   Genes: AZKH_RS06340
   KEGG R00317

7. (R)-S-Lactoylglutathione hydrolase (rxn01274_c0), EC 3.1.2.6
   H2O + (R)-S-Lactoylglutathione -> GSH + H+ + D-Lactate  (cytosol)
   Genes: AZKH_RS12030 and AZKH_RS21770
   KEGG R01736

8. (R)-S-Lactoylglutathione methylglyoxal-lyase (isomerizing) (rxn01834_c0), EC 4.4.1.5
   (R)-S-Lactoylglutathione <-> GSH + 2-Oxopropanal  (cytosol)
   Genes: AZKH_RS17660
   KEGG R02530

9. acetyl-CoA:glyoxylate C-acetyltransferase (thioester-hydrolysing, carboxymethyl-forming) (rxn00330_c0), EC 2.3.3.9, 4.1.3.2
   H2O + Acetyl-CoA + Glyoxalate -> CoA + H+ + L-Malate  (cytosol)
   Genes: AZKH_RS06115
   KEGG R00472

10. (S)-Malate:NADP+ oxidoreductase(oxaloacetate-decarboxylating) (rxn00161_c0), EC 1.1.1.40
   NADP + L-Malate -> NADPH + CO2 + Pyruvate  (cytosol)
   Genes: AZKH_RS06290 and AZKH_RS03125
   KEGG R00216